Organism: Amycolatopsis dendrobii. Proteins placed by automatic annotation (unreviewed entries).

Member: glutathione gamma-glutamate hydrolase (EC 3.4.19.13); gamma-glutamyltransferase (EC 2.3.2.2). Genes: ggt (H4281_09045, A0A7W3VU70)
  glutathione + H2O = L-cysteinylglycine + L-glutamate [RHEA:28807]
  an N-terminal (5-L-glutamyl)-[peptide] + an alpha-amino acid = 5-L-glutamyl amino acid + an N-terminal L-alpha-aminoacyl-[peptide] [RHEA:23904]
  an S-substituted glutathione + H2O = an S-substituted L-cysteinylglycine + L-glutamate [RHEA:59468]

Pathway: glutathione metabolism (sulfur metabolism) in Amycolatopsis dendrobii.
